# Nucleotide metabolism > purines > ribonucleotide (RN) anabolism > glycinamide RN synthetase (GARS)

Organism: Glycine max
Source: MapMan bin assignment (MapMan store resource 533)

Genes assigned to this bin (1):
- PURD (phosphoribosylamine--glycine ligase)

Identifier: 6.1.1.2
Parent bin: Nucleotide metabolism > purines > ribonucleotide (RN) anabolism
